Pyridoxine 5'-phosphate biosynthesis in Aurantiacibacter arachoides

Class: Cofactor biosynthesis. Proteins placed by automatic annotation (unreviewed entries).

Sub-pathway: pyridoxine 5'-phosphate from D-erythrose 4-phosphate
Step 4 of 5: 4-hydroxythreonine-4-phosphate dehydrogenase (EC 1.1.1.262). Genes: pdxA (GRI62_08555, A0A845A416)
  4-(phosphooxy)-L-threonine + NAD(+) = 3-amino-2-oxopropyl phosphate + CO2 + NADH [RHEA:32275]
Step 5 of 5: pyridoxine 5'-phosphate synthase (EC 2.6.99.2). Genes: pdxJ (GRI62_09120, A0A845A4C5)
  3-amino-2-oxopropyl phosphate + 1-deoxy-D-xylulose 5-phosphate = pyridoxine 5'-phosphate + phosphate + 2 H2O + H(+) [RHEA:15265]
